Organism: Chenopodium quinoa
Source: MapMan bin assignment (MapMan store resource 546)

Genes assigned to this bin (2):
- aur62023660-ra
- aur62002533-ra

MapMan bin: Protein translocation > endoplasmic reticulum > co-translational insertion system > SRP (signal recognition particle) complex > component SRP19
Identifier: 23.3.1.1.1
Parent bin: Protein translocation > endoplasmic reticulum > co-translational insertion system > SRP (signal recognition particle) complex
